Organism: Microbacterium hydrocarbonoxydans. Proteins placed by automatic annotation (unreviewed entries).

Member: glucose-1-phosphate adenylyltransferase (EC 2.7.7.27). Genes: glgC (RS84_02829, A0A0M2HHL1), glgC (SAMN04489807_1788, A0A1H4LI79)
  alpha-D-glucose 1-phosphate + ATP + H(+) = ADP-alpha-D-glucose + diphosphate [RHEA:12120]
Other members. Genes: glgB (RS84_03114, A0A0M2HNF8), glgB (SAMN04489807_2142, A0A1H4MGU0)

Pathway: glycogen biosynthesis (glycan biosynthesis) in Microbacterium hydrocarbonoxydans.
